long COVID
Mus musculus, Rat Genome Database disease ontology annotations

A Coronavirus infectious disease that is characterized by long-term persistent and fluctuating symptoms, in individuals with COVID-19, persisting beyond three to four weeks, including the loss of the ability to smell and taste, breathlessness, fatigue, difficulty in breathing, difficulty concentrating, memory loss, confusion, headache, heart palpitations, chest pain, pain with deep breaths, dizziness, and tachycardia.

Identifier: DOID:0080848
Synonyms: chronic COVID-19; LONG COVID-19; PASC; post-acute sequelae of SARS-CoV-2 infection; POST-COVID-19 DISORDER; post-COVID syndrome
Parent terms: is a Coronavirus infectious disease
Evidence codes: ISO sequence orthology

Genes annotated directly (2):
- H2-M3 (histocompatibility 2, M region locus 3): ISO from ClinVar
- Nlrp3 (NLR family, pyrin domain containing 3): ISO from ClinVar PMID:33748830
